Siroheme biosynthesis in Alysiella crassa

Class: Porphyrin-containing compound metabolism. Proteins placed by automatic annotation (unreviewed entries).

Sub-pathway: precorrin-2 from uroporphyrinogen III
Step 1 of 1: uroporphyrinogen-III C-methyltransferase (EC 2.1.1.107); precorrin-2 dehydrogenase (EC 1.3.1.76); sirohydrochlorin ferrochelatase (EC 4.99.1.4). Genes: cysG (NCTC10283_01135, A0A376BP60)
  uroporphyrinogen III + 2 S-adenosyl-L-methionine = precorrin-2 + 2 S-adenosyl-L-homocysteine + H(+) [RHEA:32459]
  precorrin-2 + NAD(+) = sirohydrochlorin + NADH + 2 H(+) [RHEA:15613]
  siroheme + 2 H(+) = sirohydrochlorin + Fe(2+) [RHEA:24360]
